Toluene degradation - Leucobacter tenebrionis
KEGG pathway ltn00623
Organism: Leucobacter tenebrionis (Prokaryotes > Bacteria > Actinomycetota > Leucobacter)
Derived from the reference map by orthology, which does not show that the pathway is active here.
Class: Metabolism > Xenobiotics biodegradation and metabolism

[Reactions]
- Benzaldehyde => Benzoate. Benzaldehyde + NAD+ + H2O <=> Benzoate + NADH + H+ (R01419, EC 1.2.1.28). Catalysed by benzaldehyde dehydrogenase (NAD): KVY00_10515.
- 3-Cresol => 2,3-Dihydroxytoluene. 3-Cresol + Oxygen + NADPH + H+ <=> 2,3-Dihydroxytoluene + NADP+ + H2O (R03566, EC 1.14.13.7). Catalysed by phenol 2-monooxygenase (NADPH): KVY00_14350.
- 3-Hydroxybenzaldehyde => 3-Hydroxybenzoate. 3-Hydroxybenzaldehyde + NAD+ + H2O <=> 3-Hydroxybenzoate + NADH + H+ (R07667, EC 1.2.1.28). Catalysed by benzaldehyde dehydrogenase (NAD): KVY00_10515.
- 4-Hydroxybenzaldehyde => 4-Hydroxybenzoate. 4-Hydroxybenzaldehyde + NAD+ + H2O <=> 4-Hydroxybenzoate + NADH + H+ (R01293, EC 1.2.1.28). Catalysed by benzaldehyde dehydrogenase (NAD): KVY00_10515.
